Organism: Homo sapiens
Evidence: text mining, prediction, high-throughput screens or automatic expansion of pathway diagrams; not curated as such by hand

Text-mined or predicted regulation:
1. Transcription factors without a cited paper, each regulates transcription of [this gene product]: CEBPA, FOXA1, GATA3, SPI1, TAL1 [PAZAR, DoRothEA confidence D]

Target: KPNA4
Identifier: O00629
Protein name: Importin subunit alpha-3